Glycolysis in Heliornis fulica

Class: Carbohydrate degradation. Proteins placed by automatic annotation (unreviewed entries).

Sub-pathway: D-glyceraldehyde 3-phosphate and glycerone phosphate from D-glucose
Step 1 of 4: hexokinase (EC 2.7.1.1); glucokinase (EC 2.7.1.2). Genes: Hk2 (HELFUL_R09559, A0A7L2A9I1), Hk1 (HELFUL_R13075, A0A7L2AB07), Gck (HELFUL_R10105, A0A7L2AUQ4)
  D-glucose + ATP = D-glucose 6-phosphate + ADP + H(+) [RHEA:17825]
  a D-hexose + ATP = a D-hexose 6-phosphate + ADP + H(+) [RHEA:22740]
  D-fructose + ATP = D-fructose 6-phosphate + ADP + H(+) [RHEA:16125]
Step 1 of 4: hexokinase (EC 2.7.1.1); glucokinase (EC 2.7.1.2); mannokinase (EC 2.7.1.7). Genes: Hk3 (HELFUL_R11622, A0A7L2B4I0)
  D-glucose + ATP = D-glucose 6-phosphate + ADP + H(+) [RHEA:17825]
  a D-hexose + ATP = a D-hexose 6-phosphate + ADP + H(+) [RHEA:22740]
  D-fructose + ATP = D-fructose 6-phosphate + ADP + H(+) [RHEA:16125]
  D-mannose + ATP = D-mannose 6-phosphate + ADP + H(+) [RHEA:11028]
Step 2 of 4: glucose-6-phosphate isomerase (EC 5.3.1.9). Genes: Gpi (HELFUL_R10275, A0A7L2AN78)
  alpha-D-glucose 6-phosphate = beta-D-fructose 6-phosphate [RHEA:11816]
Step 3 of 4: 6-phosphofructokinase (EC 2.7.1.11). Genes: Pfkl_0 (HELFUL_R13234, A0A7L2AEP4), Pfkp (HELFUL_R10910, A0A7L2B1W7), Pfkl_1 (HELFUL_R12862, A0A7L2BBX2)
  beta-D-fructose 6-phosphate + ATP = beta-D-fructose 1,6-bisphosphate + ADP + H(+) [RHEA:16109]
Step 4 of 4: fructose-bisphosphate aldolase (EC 4.1.2.13). Genes: Aldoc (HELFUL_R13275, A0A7L2B8S5), Aldob (HELFUL_R03686, A0A7L2BC51)
  beta-D-fructose 1,6-bisphosphate = D-glyceraldehyde 3-phosphate + dihydroxyacetone phosphate [RHEA:14729]

Sub-pathway: D-glyceraldehyde 3-phosphate from glycerone phosphate
Step 1 of 1: triose-phosphate isomerase (EC 5.3.1.1); methylglyoxal synthase (EC 4.2.3.3). Genes: Tpi1 (HELFUL_R12938, A0A7L2AME8)
  D-glyceraldehyde 3-phosphate = dihydroxyacetone phosphate [RHEA:18585]
  dihydroxyacetone phosphate = methylglyoxal + phosphate [RHEA:17937]

Sub-pathway: pyruvate from D-glyceraldehyde 3-phosphate
Step 1 of 5: glyceraldehyde-3-phosphate dehydrogenase (phosphorylating) (EC 1.2.1.12); glyceraldehyde-3-phosphate dehydrogenase (NAD(P)(+)) (phosphorylating) (EC 1.2.1.59). Genes: Gapdh (HELFUL_R08169, A0A7L2BBJ7)
  D-glyceraldehyde 3-phosphate + phosphate + NAD(+) = (2R)-3-phospho-glyceroyl phosphate + NADH + H(+) [RHEA:10300]
  S-nitroso-L-cysteinyl-[GAPDH] + L-cysteinyl-[protein] = L-cysteinyl-[GAPDH] + S-nitroso-L-cysteinyl-[protein] [RHEA:66684]
Step 2 of 5: phosphoglycerate kinase (EC 2.7.2.3). Genes: Pgk (HELFUL_R06815, A0A7L2ABP2)
  (2R)-3-phosphoglycerate + ATP = (2R)-3-phospho-glyceroyl phosphate + ADP [RHEA:14801]
Step 4 of 5: phosphopyruvate hydratase (EC 4.2.1.11). Genes: Eno1 (HELFUL_R05405, A0A7L2ACK4), Eno4 (HELFUL_R00749, A0A7L2AV49)
  (2R)-2-phosphoglycerate = phosphoenolpyruvate + H2O [RHEA:10164]
Step 5 of 5: pyruvate kinase (EC 2.7.1.40). Genes: Pkm (HELFUL_R09966, A0A7L2AVE9)
  pyruvate + ATP = phosphoenolpyruvate + ADP + H(+) [RHEA:18157]

Not placed at a step:
Other members. Genes: Eno2 (HELFUL_R12939, A0A7L2AMA3)
